RNF2: predicted functional interactions
Reactome functional interaction network. Organism: Homo sapiens.

- RNF2 has a predicted functional interaction (classifier score) with ASH2L (0.91), BCOR (0.98), CBX7 (0.94), CIC (0.91), DCAF7 (0.91), DDX5 (0.91), DMAP1 (0.91), DNAJC2 (0.89), EED (0.98), EZH2 (0.92), GATA2 (0.89), GATA4 (0.91), HDAC2 (0.91), KAT8 (0.91), KDM1A (0.91), KDM2B (0.98), KDM5B (0.89), KDM5C (0.91), KDM6A (0.94), LRRFIP1 (0.91), MBD1 (0.91), MLLT3 (0.91), MTA1 (0.91), MTA2 (0.89), MXD1 (0.92), MYBBP1A (0.91), NANOG (0.91), PCGF1 (0.99), POU5F1 (0.91), PURB (0.91), RBBP4 (0.91), RBBP5 (0.92), RUVBL2 (0.91), SETDB1 (0.92), SF3B1 (0.91), SKP1 (0.91), SMARCA5 (0.93), SMARCC2 (0.91), SMARCE1 (0.90), SOX2 (0.91), SUZ12 (0.94), TAF15 (0.91), TBL1XR1 (0.96), TRIM28 (0.89), UBE2D3 (0.91), UHRF1 (0.91), WDR5 (0.91).